Phytohormone action > jasmonic acid > perception and signal transduction
Coffea canephora, MapMan bin assignment (PLAZA 5.0)

Identifier: 11.7.2
Parent bin: Phytohormone action > jasmonic acid
Child terms with annotated genes: Phytohormone action > jasmonic acid > perception and signal transduction > receptor complex (3)

Phytohormone action > jasmonic acid > perception and signal transduction > receptor complex (3):
- Cc02_g06930
- Cc04_g01080
- Cc06_g12500
